A KEGG organism pathway
Organism: Neisseria zoodegmatis (Prokaryotes > Bacteria > Betaproteobacteria > Neisseria)
Genes are placed on KEGG's reference pathway by orthology. The organism may not use every step.

Genes:
dnaK (SAMEA4504057_0561): molecular chaperone DnaK [K04043]
groEL (SAMEA4504057_0672): molecular chaperone GroEL [K04077; EC 5.6.1.7]

The pathway described above: Integrated stress response (ISR) signaling pathway - Neisseria zoodegmatis
KEGG pathway nzo04156
Class: Cellular Processes > Cell growth and death
